Clusters of the STRING functional association network
Organism: Brevibacterium linens

Mixed, incl. Alpha/beta hydrolase fold, and Aldo/keto reductase family: AOP51859.1, AOP51860.1, AOP51862.1, AOP51985.1, AOP51986.1, AOP52061.1, AOP52288.1, AOP52430.1, AOP52431.1, AOP52432.1, AOP52433.1, AOP53276.1, AOP53277.1, AOP53278.1, AOP53279.1, AOP53497.1, AOP53589.1, AOP54773.1, AOP54886.1, AOP55065.1, AOP55066.1, AOP55077.1, AOP55489.1
Mixed, incl. Aldo/keto reductase family, and Alpha/beta hydrolase fold: AOP51985.1, AOP51986.1, AOP52061.1, AOP52430.1, AOP53276.1, AOP53497.1, AOP53589.1, AOP54773.1, AOP54886.1, AOP55065.1, AOP55066.1, AOP55077.1, AOP55489.1
Alpha/beta hydrolase fold, and NADP-dependent oxidoreductase domain: AOP52061.1, AOP52430.1, AOP53276.1, AOP53589.1, AOP54773.1, AOP54886.1, AOP55077.1, AOP55489.1
Aldo-keto reductase (NADP) activity, and Helix_turn_helix, mercury resistance: AOP51985.1, AOP51986.1, AOP53497.1, AOP55065.1, AOP55066.1
Mixed, incl. Telomere recombination, and Peptide chain release factor: rho, prfA, AOP53462.1, AOP53463.1, AOP53464.1, AOP53465.1
Mixed, incl. Histidine phosphatase superfamily, and Alpha/beta hydrolase fold: AOP52288.1, AOP52431.1, AOP52432.1, AOP52433.1, AOP53277.1, AOP53278.1, AOP53279.1
Mixed, incl. NRAMP family, and Beta-lactamase: AOP51980.1, AOP51981.1, AOP51982.1, AOP51983.1, AOP51984.1
Mixed, incl. acyl-CoA hydrolase activity, and PAS domain: AOP52110.1, AOP53242.1, AOP53243.1, AOP53244.1, AOP53478.1, AOP53479.1, AOP53480.1, AOP53484.1, AOP53486.1, AOP53487.1, AOP53488.1, AOP53489.1, AOP53490.1, AOP53874.1
Mixed, incl. PAS domain, and Fumarate metabolic process: AOP52110.1, AOP53242.1, AOP53243.1, AOP53244.1, AOP53874.1
Mixed, incl. ABC-transporter extension domain, and Thiolase, active site: AOP53478.1, AOP53479.1, AOP53480.1, AOP53484.1, AOP53486.1
Mixed, incl. Purine nucleobase metabolic process, and Pyrimidine metabolism: AOP51796.1, AOP51797.1, AOP52508.1, AOP52512.1, AOP52533.1, AOP52534.1, AOP52535.1, AOP52536.1, AOP52537.1, AOP52538.1, AOP52539.1, AOP52540.1, AOP52541.1, AOP52542.1, AOP52546.1, AOP52547.1, AOP52548.1, AOP52549.1, AOP52551.1, AOP52552.1, AOP52553.1, AOP52554.1, AOP53306.1, AOP53344.1, tdk, AOP53643.1, AOP53644.1, AOP54414.1, AOP54495.1, AOP54496.1, AOP54497.1, AOP54498.1, AOP54499.1, AOP54500.1, AOP54501.1, AOP54549.1, AOP54550.1, AOP54551.1, AOP54552.1, AOP54553.1, AOP54554.1, AOP54620.1, AOP54621.1, deoC, AOP54625.1, AOP54626.1, AOP54627.1, AOP54628.1, AOP54629.1, AOP54630.1, AOP54631.1, AOP54632.1, AOP54633.1, AOP54677.1
Mixed, incl. Purine nucleobase metabolic process, and Permease family: AOP51796.1, AOP51797.1, AOP52508.1, AOP52512.1, AOP52533.1, AOP52534.1, AOP52535.1, AOP52536.1, AOP52537.1, AOP52538.1, AOP52539.1, AOP52540.1, AOP52541.1, AOP52542.1, AOP52546.1, AOP52547.1, AOP52548.1, AOP52549.1, AOP52551.1, AOP52552.1, AOP52553.1, AOP52554.1, AOP53306.1, AOP53344.1, tdk, AOP53643.1, AOP53644.1, AOP54414.1, AOP54549.1, AOP54550.1, AOP54551.1, AOP54552.1, AOP54553.1, AOP54554.1, AOP54620.1, AOP54621.1, deoC, AOP54625.1, AOP54626.1, AOP54627.1, AOP54628.1, AOP54629.1, AOP54630.1, AOP54631.1, AOP54632.1, AOP54633.1, AOP54677.1
Mixed, incl. Nucleoside metabolic process, and Nucleotide catabolic process: AOP52508.1, AOP52512.1, AOP53306.1, AOP53344.1, tdk, AOP54414.1, AOP54549.1, AOP54550.1, AOP54551.1, AOP54552.1, AOP54553.1, AOP54554.1, AOP54620.1, AOP54621.1, deoC, AOP54625.1, AOP54626.1, AOP54627.1, AOP54628.1, AOP54629.1, AOP54630.1, AOP54631.1, AOP54632.1, AOP54633.1, AOP54677.1
Mixed, incl. Nucleoside metabolic process, and ABC transporter substrate-binding protein PnrA-like: AOP52512.1, AOP53306.1, tdk, AOP54549.1, AOP54550.1, AOP54551.1, AOP54552.1, AOP54553.1, AOP54554.1, AOP54620.1, AOP54621.1, deoC, AOP54625.1, AOP54626.1, AOP54627.1, AOP54628.1, AOP54629.1, AOP54630.1
Mixed, incl. Pyrimidine nucleoside metabolic process, and Nucleoside kinase activity: AOP52512.1, AOP53306.1, tdk, AOP54620.1, AOP54621.1, deoC, AOP54625.1, AOP54626.1, AOP54627.1, AOP54628.1, AOP54629.1, AOP54630.1
Pyrimidine nucleoside metabolic process, and ABC transporter, permease: AOP54625.1, AOP54626.1, AOP54627.1, AOP54628.1, AOP54629.1, AOP54630.1
Mixed, incl. Nucleotidyl transferase domain, and ABC transporter substrate-binding protein PnrA-like: AOP54549.1, AOP54550.1, AOP54551.1, AOP54552.1, AOP54553.1, AOP54554.1
Mixed, incl. Purine nucleobase metabolic process, and Permease family: AOP51796.1, AOP51797.1, AOP52533.1, AOP52534.1, AOP52535.1, AOP52536.1, AOP52537.1, AOP52538.1, AOP52539.1, AOP52540.1, AOP52541.1, AOP52542.1, AOP52546.1, AOP52547.1, AOP52548.1, AOP52549.1, AOP52551.1, AOP52552.1, AOP52553.1, AOP52554.1, AOP53643.1, AOP53644.1
Mixed, incl. Purine nucleobase metabolic process, and Permease family: AOP51796.1, AOP51797.1, AOP52533.1, AOP52534.1, AOP52535.1, AOP52536.1, AOP52537.1, AOP52538.1, AOP52539.1, AOP52540.1, AOP52541.1, AOP52542.1, AOP52546.1, AOP52547.1, AOP52548.1, AOP52549.1
Mixed, incl. Purine nucleobase metabolic process, and Permease family: AOP51796.1, AOP51797.1, AOP52538.1, AOP52539.1, AOP52540.1, AOP52541.1, AOP52542.1, AOP52546.1, AOP52547.1, AOP52548.1, AOP52549.1
Purine metabolism, and Allantoin metabolic process: AOP52542.1, AOP52546.1, AOP52547.1, AOP52548.1, AOP52549.1
Aldehyde oxidase/xanthine dehydrogenase, and Purine nucleobase catabolic process: AOP52533.1, AOP52534.1, AOP52535.1, AOP52536.1, AOP52537.1
Mixed, incl. GroES chaperonin family, and Cytidine and deoxycytidylate deaminase zinc-binding region: AOP54497.1, AOP54498.1, AOP54499.1, AOP54500.1, AOP54501.1
Mixed, incl. Peptidase S26, and Protein targeting to ER: AOP54278.1, AOP54279.1, AOP54280.1, AOP54281.1, AOP54282.1, AOP54283.1, AOP54284.1, AOP54285.1, rplS, trmD, rimM, AOP54290.1, rpsP, ffh, ftsY, AOP54296.1
Mixed, incl. Glyoxalase-like domain, and Methyltransferase domain: AOP52703.1, AOP52754.1, AOP53246.1, AOP53706.1, AOP53707.1, AOP55143.1, AOP55145.1, AOP55470.1
Mixed, incl. Peptidase S26, and PRC-barrel-like superfamily: AOP54285.1, rplS, trmD, rimM, AOP54290.1, rpsP
Mixed, incl. Carbohydrate transport, and Galactose metabolism: AOP51784.1, AOP51785.1, AOP51786.1, AOP51787.1, AOP51788.1, AOP51789.1, AOP51790.1, AOP51791.1, AOP53295.1, AOP53296.1, AOP53297.1, AOP53298.1, AOP53299.1, AOP53300.1, AOP54319.1, gpsA, AOP54321.1, AOP54322.1, AOP54325.1, AOP54326.1, AOP54327.1, AOP54328.1, AOP54329.1, AOP54330.1, AOP54331.1, AOP54416.1, AOP54648.1, AOP54649.1, AOP54650.1, AOP54651.1, AOP54652.1, AOP54653.1, AOP54654.1, AOP54655.1, AOP54710.1, AOP54711.1, AOP54712.1, AOP54713.1, AOP54758.1, AOP54793.1, AOP54970.1, AOP54971.1, AOP54972.1, AOP54973.1, AOP54976.1
Mixed, incl. Carbohydrate transport, and Periplasmic binding protein-like domain: AOP51784.1, AOP51785.1, AOP51786.1, AOP51787.1, AOP51788.1, AOP51789.1, AOP51790.1, AOP51791.1, AOP53295.1, AOP53296.1, AOP53297.1, AOP53298.1, AOP53299.1, AOP53300.1, AOP54416.1, AOP54648.1, AOP54649.1, AOP54650.1, AOP54651.1, AOP54652.1, AOP54653.1, AOP54654.1, AOP54655.1, AOP54710.1, AOP54711.1, AOP54712.1, AOP54713.1, AOP54970.1, AOP54971.1
Mixed, incl. Carbohydrate transport, and Periplasmic binding protein-like domain: AOP51784.1, AOP51785.1, AOP51786.1, AOP51787.1, AOP51788.1, AOP51789.1, AOP51790.1, AOP51791.1, AOP54648.1, AOP54649.1, AOP54650.1, AOP54651.1, AOP54652.1, AOP54653.1, AOP54654.1, AOP54655.1, AOP54710.1, AOP54711.1, AOP54712.1, AOP54713.1, AOP54970.1, AOP54971.1
Mixed, incl. Periplasmic binding protein-like domain, and Carbohydrate transport: AOP51784.1, AOP51785.1, AOP51786.1, AOP51787.1, AOP51788.1, AOP51789.1, AOP51790.1, AOP51791.1, AOP54710.1, AOP54711.1, AOP54712.1, AOP54713.1, AOP54970.1, AOP54971.1
Branched-chain amino acid transport system / permease component, and Periplasmic binding protein: AOP51786.1, AOP51787.1, AOP51788.1, AOP51789.1, AOP51790.1
Periplasmic binding protein-like domain, and Monosaccharide binding: AOP54710.1, AOP54711.1, AOP54712.1, AOP54713.1, AOP54970.1, AOP54971.1
Mixed, incl. TOBE domain, and Bacterial extracellular solute-binding protein: AOP54648.1, AOP54649.1, AOP54650.1, AOP54651.1, AOP54654.1
Mixed, incl. Cobalt transport protein, and pfkB family carbohydrate kinase: AOP53297.1, AOP53298.1, AOP53299.1, AOP53300.1, AOP54416.1
Mixed, incl. Galactose metabolic process, and Glycerolipid metabolic process: AOP54319.1, gpsA, AOP54321.1, AOP54322.1, AOP54325.1, AOP54326.1, AOP54327.1, AOP54328.1, AOP54329.1, AOP54330.1, AOP54331.1, AOP54758.1, AOP54793.1
Mixed, incl. Galactose metabolic process, and DeoR C-terminal sensor domain: AOP54325.1, AOP54326.1, AOP54327.1, AOP54328.1, AOP54329.1, AOP54330.1, AOP54331.1, AOP54758.1
Mixed, incl. Enolpyruvate transferase domain, and Phosphatidic acid metabolic process: AOP54319.1, gpsA, AOP54321.1, AOP54322.1, AOP54793.1
Mixed, incl. Amino sugar metabolic process, and Sodium:solute symporter family: AOP52035.1, AOP52036.1, AOP52037.1, AOP52313.1, nanE, AOP52315.1, AOP52316.1, AOP52317.1, AOP52802.1, AOP52803.1, AOP53061.1, AOP53062.1, AOP54076.1, AOP55070.1, AOP55071.1, AOP55072.1, murQ, AOP55074.1, AOP55075.1, AOP55076.1, AOP55352.1
Mixed, incl. Amino sugar metabolic process, and Sodium/solute symporter: AOP52313.1, nanE, AOP52315.1, AOP52316.1, AOP52317.1, AOP55070.1, AOP55071.1, AOP55072.1, murQ, AOP55074.1, AOP55075.1, AOP55076.1, AOP55352.1
Mixed, incl. SIS domain, and DeoR-type HTH domain: AOP55072.1, murQ, AOP55074.1, AOP55075.1, AOP55076.1
